Pathway: Novobiocin biosynthesis - Agromyces archimandritae
KEGG pathway aarc00401
Organism: Agromyces archimandritae (Prokaryotes > Bacteria > Actinomycetota > Agromyces)
Projected from a reference pathway through KEGG orthologs, so not all of it need apply to this organism.
Class: Metabolism > Biosynthesis of other secondary metabolites

## Reactions
L-Tyrosine <=> 3-(4-Hydroxyphenyl)pyruvate. L-Tyrosine + 2-Oxoglutarate <=> 3-(4-Hydroxyphenyl)pyruvate + L-Glutamate (R00734, EC 2.6.1.1, 2.6.1.9). Catalysed by aspartate aminotransferase: G127AT_10160; histidinol-phosphate aminotransferase: G127AT_01845, G127AT_07925.
Prephenate => 3-(4-Hydroxyphenyl)pyruvate. Prephenate + NAD+ <=> 3-(4-Hydroxyphenyl)pyruvate + CO2 + NADH + H+ (R01728, EC 1.3.1.12). Catalysed by prephenate dehydrogenase: G127AT_01615.
